Clusters of the STRING functional association network
Organism: Blastomyces silverae
Each line gives the genes, then the name.

EMPG_17160 (Tubulin beta chain); EMPG_10275 (Tubulin alpha chain); EMPG_15979 (Uncharacterized protein); EMPG_14027 (Calponin-homology (CH) domain-containing protein); EMPG_09468 (Uncharacterized protein) -> Tubulin, and Kinetochore adaptor activity
EMPG_10179 (RRM domain-containing protein); EMPG_16201 (GH16 domain-containing protein); EMPG_16066 (CDT1_C domain-containing protein); EMPG_14558 (KRE9 domain-containing protein); EMPG_13496 (Uncharacterized protein); EMPG_13551 (Uncharacterized protein) -> Mixed, incl. (1->6)-beta-D-glucan metabolic process, and Catalytic activity, acting on a glycoprotein
EMPG_10065 (Uncharacterized protein); EMPG_17915 (DDHD domain-containing protein); EMPG_17864 (SRA1 domain-containing protein); EMPG_17396 (Uncharacterized protein); EMPG_11188 (DDHD domain-containing protein); EMPG_11158 (Uncharacterized protein); EMPG_09999 (Protein transporter SEC24); EMPG_16697 (Uncharacterized protein); EMPG_16884 (Lectin, mannose-binding 2); EMPG_16052 (Uncharacterized protein); EMPG_15572 (Uncharacterized protein); EMPG_17035 (Uncharacterized protein); EMPG_14937 (Protein transporter SEC31); EMPG_16528 (Protein transport protein SEC23); EMPG_14015 (Protein transport protein sec16); EMPG_09803 (Uncharacterized protein); EMPG_12985 (PBP_domain domain-containing protein); EMPG_14496 (Uncharacterized protein); EMPG_11748 (Small COPII coat GTPase sar1); EMPG_11749 (Uncharacterized protein) -> Mixed, incl. Cargo concentration in the ER, and DDHD domain
EMPG_17915 (DDHD domain-containing protein); EMPG_17864 (SRA1 domain-containing protein); EMPG_11188 (DDHD domain-containing protein); EMPG_11158 (Uncharacterized protein); EMPG_09999 (Protein transporter SEC24); EMPG_16884 (Lectin, mannose-binding 2); EMPG_16052 (Uncharacterized protein); EMPG_17035 (Uncharacterized protein); EMPG_14937 (Protein transporter SEC31); EMPG_16528 (Protein transport protein SEC23); EMPG_14015 (Protein transport protein sec16); EMPG_09803 (Uncharacterized protein); EMPG_12985 (PBP_domain domain-containing protein); EMPG_11748 (Small COPII coat GTPase sar1); EMPG_11749 (Uncharacterized protein) -> Cargo concentration in the ER, and DDHD domain
EMPG_17864 (SRA1 domain-containing protein); EMPG_11158 (Uncharacterized protein); EMPG_09999 (Protein transporter SEC24); EMPG_16052 (Uncharacterized protein); EMPG_17035 (Uncharacterized protein); EMPG_14937 (Protein transporter SEC31); EMPG_16528 (Protein transport protein SEC23); EMPG_14015 (Protein transport protein sec16); EMPG_11748 (Small COPII coat GTPase sar1); EMPG_11749 (Uncharacterized protein) -> ER to Golgi transport vesicle membrane, and Vesicle coating
EMPG_09999 (Protein transporter SEC24); EMPG_16052 (Uncharacterized protein); EMPG_14937 (Protein transporter SEC31); EMPG_16528 (Protein transport protein SEC23); EMPG_14015 (Protein transport protein sec16) -> Gelsolin repeat, and Sec23-binding domain of Sec16
EMPG_10213 (Uncharacterized protein); EMPG_15913 (Uncharacterized protein); EMPG_15836 (Uncharacterized protein); EMPG_10038 (Uncharacterized protein); EMPG_13132 (Uncharacterized protein); EMPG_09488 (Ribosomal lysine N-methyltransferase 4) -> Mixed, incl. Rubisco LSMT, substrate-binding domain, and Selective autophagy
EMPG_17529 (Uncharacterized protein); EMPG_17180 (Uncharacterized protein); EMPG_10816 (Uncharacterized protein); EMPG_16573 (Uncharacterized protein); EMPG_15924 (Uncharacterized protein); EMPG_17902 (Uncharacterized protein); EMPG_15704 (Uncharacterized protein); EMPG_15808 (Uncharacterized protein); EMPG_13005 (Uncharacterized protein); EMPG_09236 (Uncharacterized protein); EMPG_14432 (Uncharacterized protein); EMPG_12346 (Uncharacterized protein); EMPG_12225 (Uncharacterized protein); EMPG_11984 (Uncharacterized protein); EMPG_09711 (Uncharacterized protein); EMPG_12356 (Uncharacterized protein) -> Mostly uncharacterized, incl. WNT ligand biogenesis and trafficking, and Carbohydrate:cation symporter activity
EMPG_17529 (Uncharacterized protein); EMPG_17180 (Uncharacterized protein); EMPG_16573 (Uncharacterized protein); EMPG_15924 (Uncharacterized protein); EMPG_17902 (Uncharacterized protein); EMPG_15808 (Uncharacterized protein); EMPG_13005 (Uncharacterized protein); EMPG_14432 (Uncharacterized protein); EMPG_12225 (Uncharacterized protein); EMPG_11984 (Uncharacterized protein); EMPG_12356 (Uncharacterized protein) -> Mostly uncharacterized, incl. WNT ligand biogenesis and trafficking, and Carbohydrate:cation symporter activity
EMPG_17529 (Uncharacterized protein); EMPG_16573 (Uncharacterized protein); EMPG_17902 (Uncharacterized protein); EMPG_15808 (Uncharacterized protein); EMPG_14432 (Uncharacterized protein) -> Mixed, incl. WNT ligand biogenesis and trafficking, and Carbohydrate:cation symporter activity
EMPG_10816 (Uncharacterized protein); EMPG_15704 (Uncharacterized protein); EMPG_09236 (Uncharacterized protein); EMPG_12346 (Uncharacterized protein); EMPG_09711 (Uncharacterized protein) -> Mixed, incl. Integral component of Golgi membrane, and Cis-regulatory region sequence-specific DNA binding
EMPG_11051 (Peptidase S53 domain-containing protein); EMPG_10231 (Uncharacterized protein); EMPG_10230 (Neutral protease 2); EMPG_12927 (Uncharacterized protein); EMPG_11911 (Dipeptidyl-peptidase 5) -> Mixed, incl. PAC motif, and Secreted
EMPG_10429 (Uncharacterized protein); EMPG_16038 (Uncharacterized protein); EMPG_14240 (Uncharacterized protein); EMPG_14884 (C2H2-type domain-containing protein); EMPG_11232 (Uncharacterized protein) -> Mixed, incl. Protein of unknown function DUF3433, and Calcium-dependent protein serine/threonine phosphatase regulator activity
EMPG_11029 (Uncharacterized protein); EMPG_10922 (Lysyl oxidase-like protein 2/3/4); EMPG_09225 (ENDO3c domain-containing protein); EMPG_10873 (Histone H2B); EMPG_10871 (Histone H2A); EMPG_10817 (Uncharacterized protein); EMPG_10102 (FAS1 domain-containing protein); EMPG_17721 (Inhibitor-growth protein 3); EMPG_16372 (Uncharacterized protein); EMPG_16364 (DUF2236 domain-containing protein); EMPG_16239 (Uncharacterized protein); EMPG_15852 (Chromodomain-helicase-DNA-binding protein 1); EMPG_15616 (Histone acetyltransferase type B subunit 2); EMPG_15318 (Chromatin modification-like protein eaf3); EMPG_15514 (Histone H2A); EMPG_15237 (Histone H3); EMPG_15236 (Histone H4); EMPG_14786 (Uncharacterized protein); EMPG_14829 (Histone deacetylase 6/10); EMPG_14543 (Uncharacterized protein); EMPG_14192 (Uncharacterized protein); EMPG_15880 (Histone deacetylase 1/2); EMPG_13946 (SET domain-containing protein); EMPG_13465 (Uncharacterized protein); EMPG_13453 (GATA-binding protein, other eukaryote); EMPG_13314 (Histone H1/5); EMPG_13138 (HDAC_interact domain-containing protein); EMPG_09925 (Uncharacterized protein); EMPG_12742 (SET domain-containing protein); EMPG_12719 (Histone H4); EMPG_14214 (Histone); EMPG_12363 (Chromo domain-containing protein); EMPG_13774 (PH domain-containing protein); EMPG_12066 (Uncharacterized protein); EMPG_09386 (Histone deacetylase HOS3); EMPG_11268 (Adenosinetriphosphatase); EMPG_11492 (Uncharacterized protein); EMPG_11319 (C2H2-type domain-containing protein); EMPG_11266 (Uncharacterized protein) -> Mixed, incl. Structural constituent of chromatin, and Histone deacetylation
EMPG_11029 (Uncharacterized protein); EMPG_10922 (Lysyl oxidase-like protein 2/3/4); EMPG_09225 (ENDO3c domain-containing protein); EMPG_10873 (Histone H2B); EMPG_10871 (Histone H2A); EMPG_10817 (Uncharacterized protein); EMPG_10102 (FAS1 domain-containing protein); EMPG_17721 (Inhibitor-growth protein 3); EMPG_16372 (Uncharacterized protein); EMPG_16364 (DUF2236 domain-containing protein); EMPG_16239 (Uncharacterized protein); EMPG_15852 (Chromodomain-helicase-DNA-binding protein 1); EMPG_15616 (Histone acetyltransferase type B subunit 2); EMPG_15318 (Chromatin modification-like protein eaf3); EMPG_15514 (Histone H2A); EMPG_15237 (Histone H3); EMPG_15236 (Histone H4); EMPG_14786 (Uncharacterized protein); EMPG_14543 (Uncharacterized protein); EMPG_15880 (Histone deacetylase 1/2); EMPG_13946 (SET domain-containing protein); EMPG_13314 (Histone H1/5); EMPG_13138 (HDAC_interact domain-containing protein); EMPG_09925 (Uncharacterized protein); EMPG_12742 (SET domain-containing protein); EMPG_12719 (Histone H4); EMPG_14214 (Histone); EMPG_12363 (Chromo domain-containing protein); EMPG_13774 (PH domain-containing protein); EMPG_12066 (Uncharacterized protein); EMPG_09386 (Histone deacetylase HOS3); EMPG_11268 (Adenosinetriphosphatase); EMPG_11492 (Uncharacterized protein) -> Mixed, incl. Structural constituent of chromatin, and Methylated histone binding
EMPG_11029 (Uncharacterized protein); EMPG_10922 (Lysyl oxidase-like protein 2/3/4); EMPG_10873 (Histone H2B); EMPG_10871 (Histone H2A); EMPG_10817 (Uncharacterized protein); EMPG_16372 (Uncharacterized protein); EMPG_16239 (Uncharacterized protein); EMPG_15852 (Chromodomain-helicase-DNA-binding protein 1); EMPG_15514 (Histone H2A); EMPG_15237 (Histone H3); EMPG_15236 (Histone H4); EMPG_14786 (Uncharacterized protein); EMPG_14543 (Uncharacterized protein); EMPG_13946 (SET domain-containing protein); EMPG_13314 (Histone H1/5); EMPG_12742 (SET domain-containing protein); EMPG_12719 (Histone H4); EMPG_14214 (Histone); EMPG_12363 (Chromo domain-containing protein); EMPG_13774 (PH domain-containing protein); EMPG_11268 (Adenosinetriphosphatase); EMPG_11492 (Uncharacterized protein) -> Mixed, incl. Structural constituent of chromatin, and Chromo domain
EMPG_10922 (Lysyl oxidase-like protein 2/3/4); EMPG_10873 (Histone H2B); EMPG_10871 (Histone H2A); EMPG_10817 (Uncharacterized protein); EMPG_16372 (Uncharacterized protein); EMPG_16239 (Uncharacterized protein); EMPG_15852 (Chromodomain-helicase-DNA-binding protein 1); EMPG_15514 (Histone H2A); EMPG_15237 (Histone H3); EMPG_15236 (Histone H4); EMPG_14786 (Uncharacterized protein); EMPG_14543 (Uncharacterized protein); EMPG_13314 (Histone H1/5); EMPG_12719 (Histone H4); EMPG_14214 (Histone); EMPG_11268 (Adenosinetriphosphatase); EMPG_11492 (Uncharacterized protein) -> Mixed, incl. Nucleosome core, and Nucleosome binding
EMPG_10873 (Histone H2B); EMPG_10871 (Histone H2A); EMPG_15852 (Chromodomain-helicase-DNA-binding protein 1); EMPG_15514 (Histone H2A); EMPG_15237 (Histone H3); EMPG_15236 (Histone H4); EMPG_14786 (Uncharacterized protein); EMPG_13314 (Histone H1/5); EMPG_12719 (Histone H4); EMPG_14214 (Histone); EMPG_11268 (Adenosinetriphosphatase) -> Nucleosome core, and Chromo domain
EMPG_10873 (Histone H2B); EMPG_10871 (Histone H2A); EMPG_15514 (Histone H2A); EMPG_15237 (Histone H3); EMPG_15236 (Histone H4) -> Nucleosome core
EMPG_11029 (Uncharacterized protein); EMPG_13946 (SET domain-containing protein); EMPG_12742 (SET domain-containing protein); EMPG_12363 (Chromo domain-containing protein); EMPG_13774 (PH domain-containing protein) -> Histone-lysine N-methyltransferase activity, and Chromo domain
EMPG_09225 (ENDO3c domain-containing protein); EMPG_10102 (FAS1 domain-containing protein); EMPG_17721 (Inhibitor-growth protein 3); EMPG_16364 (DUF2236 domain-containing protein); EMPG_15616 (Histone acetyltransferase type B subunit 2); EMPG_15318 (Chromatin modification-like protein eaf3); EMPG_15880 (Histone deacetylase 1/2); EMPG_13138 (HDAC_interact domain-containing protein); EMPG_09925 (Uncharacterized protein); EMPG_12066 (Uncharacterized protein); EMPG_09386 (Histone deacetylase HOS3) -> Mixed, incl. Histone deacetylation, and ING family
EMPG_10102 (FAS1 domain-containing protein); EMPG_15616 (Histone acetyltransferase type B subunit 2); EMPG_15318 (Chromatin modification-like protein eaf3); EMPG_15880 (Histone deacetylase 1/2); EMPG_09386 (Histone deacetylase HOS3) -> Rpd3S/Clr6-CII complex, and Histone-binding protein RBBP4, N-terminal
EMPG_11135 (Histone H3-like centromeric protein A); EMPG_10423 (WD_REPEATS_REGION domain-containing protein); EMPG_10376 (WD_REPEATS_REGION domain-containing protein); EMPG_17521 (Uncharacterized protein); EMPG_16686 (Histone-lysine N-methyltransferase ASH1L); EMPG_16293 (B30.2/SPRY domain-containing protein); EMPG_15990 (Uncharacterized protein); EMPG_15410 (Histone-lysine N-methyltransferase SETD2); EMPG_15305 (Uncharacterized protein); EMPG_14765 (WD_REPEATS_REGION domain-containing protein); EMPG_09883 (Uncharacterized protein); EMPG_14403 (PHD-type domain-containing protein); EMPG_15826 (Histone-lysine N-methyltransferase SETD1); EMPG_13830 (F-box domain-containing protein); EMPG_09798 (Histone-lysine N-methyltransferase SUV420H); EMPG_13111 (Uncharacterized protein); EMPG_13364 (Chromo domain-containing protein); EMPG_12876 (Histone-lysine N-methyltransferase, H3 lysine-79 specific); EMPG_14001 (Glucose repression regulatory protein TUP1); EMPG_13829 (Uncharacterized protein); EMPG_13549 (SET domain-containing protein); EMPG_11921 (SET domain-containing protein) -> Histone methylation, and Transcription repressor complex
EMPG_10423 (WD_REPEATS_REGION domain-containing protein); EMPG_10376 (WD_REPEATS_REGION domain-containing protein); EMPG_16293 (B30.2/SPRY domain-containing protein); EMPG_14765 (WD_REPEATS_REGION domain-containing protein); EMPG_09883 (Uncharacterized protein); EMPG_14403 (PHD-type domain-containing protein); EMPG_15826 (Histone-lysine N-methyltransferase SETD1); EMPG_13111 (Uncharacterized protein); EMPG_14001 (Glucose repression regulatory protein TUP1); EMPG_13829 (Uncharacterized protein); EMPG_13549 (SET domain-containing protein) -> Set1C/COMPASS complex, and Transcription repressor complex
EMPG_10423 (WD_REPEATS_REGION domain-containing protein); EMPG_16293 (B30.2/SPRY domain-containing protein); EMPG_14765 (WD_REPEATS_REGION domain-containing protein); EMPG_09883 (Uncharacterized protein); EMPG_15826 (Histone-lysine N-methyltransferase SETD1) -> Set1C/COMPASS complex
EMPG_17521 (Uncharacterized protein); EMPG_16686 (Histone-lysine N-methyltransferase ASH1L); EMPG_15410 (Histone-lysine N-methyltransferase SETD2); EMPG_09798 (Histone-lysine N-methyltransferase SUV420H); EMPG_12876 (Histone-lysine N-methyltransferase, H3 lysine-79 specific) -> AWS domain, and Histone-lysine N-methyltransferase activity
EMPG_11123 (Uncharacterized protein); EMPG_11024 (Glycosidase); EMPG_09223 (SET domain-containing protein); EMPG_10615 (Uncharacterized protein); EMPG_10349 (Uncharacterized protein); EMPG_16982 (Protein arginine N-methyltransferase 3); EMPG_16712 (Uncharacterized protein); EMPG_16587 (Uncharacterized protein); EMPG_15922 (Uncharacterized protein); EMPG_15682 (Fork-head domain-containing protein); EMPG_15359 (Uncharacterized protein); EMPG_14783 (Uncharacterized protein); EMPG_09834 (Thioredoxin-like_fold domain-containing protein); EMPG_09833 (Uncharacterized protein); EMPG_09417 (Protein arginine N-methyltransferase 1); EMPG_11510 (Uncharacterized protein) -> Mixed, incl. Nuclear Receptor transcription pathway, and Protein-arginine omega-N asymmetric methyltransferase activity
EMPG_11123 (Uncharacterized protein); EMPG_11024 (Glycosidase); EMPG_10615 (Uncharacterized protein); EMPG_10349 (Uncharacterized protein); EMPG_16712 (Uncharacterized protein); EMPG_15922 (Uncharacterized protein); EMPG_14783 (Uncharacterized protein); EMPG_09833 (Uncharacterized protein); EMPG_09417 (Protein arginine N-methyltransferase 1); EMPG_11510 (Uncharacterized protein) -> Mixed, incl. Nuclear Receptor transcription pathway, and Glycoside hydrolase, family 16, CRH1, predicted
EMPG_11024 (Glycosidase); EMPG_10615 (Uncharacterized protein); EMPG_10349 (Uncharacterized protein); EMPG_09417 (Protein arginine N-methyltransferase 1); EMPG_11510 (Uncharacterized protein) -> Mixed, incl. Glycoside hydrolase, family 16, CRH1, predicted, and Protein-arginine omega-N asymmetric methyltransferase activity
EMPG_10582 (HMG box domain-containing protein); EMPG_10949 (Uncharacterized protein); EMPG_10073 (Uncharacterized protein); EMPG_09265 (F-box domain-containing protein); EMPG_10086 (Uncharacterized protein); EMPG_17751 (Uncharacterized protein); EMPG_17316 (Non-histone chromosomal protein 6); EMPG_11006 (Uncharacterized protein); EMPG_16501 (Uncharacterized protein); EMPG_16226 (Uncharacterized protein); EMPG_10215 (DNA repair and recombination protein RAD54B); EMPG_15834 (Uncharacterized protein); EMPG_17257 (Uncharacterized protein); EMPG_14852 (Fungal_trans domain-containing protein); EMPG_16872 (HMG box domain-containing protein); EMPG_14958 (Uncharacterized protein); EMPG_14665 (DUF1996 domain-containing protein); EMPG_14648 (Uncharacterized protein); EMPG_09964 (Zn(2)-C6 fungal-type domain-containing protein); EMPG_16332 (Uncharacterized protein); EMPG_09878 (Uncharacterized protein); EMPG_09816 (Zn(2)-C6 fungal-type domain-containing protein); EMPG_13436 (Uncharacterized protein); EMPG_13050 (Uncharacterized protein); EMPG_12440 (DNA repair protein rhp54); EMPG_09520 (YL1_C domain-containing protein); EMPG_12457 (Uncharacterized protein); EMPG_12419 (Zn(2)-C6 fungal-type domain-containing protein); EMPG_12310 (Uncharacterized protein); EMPG_12064 (Uncharacterized protein); EMPG_11332 (Transcription factor MBP1); EMPG_13196 (Xeroderma pigmentosum group C-complementing protein); EMPG_12897 (SNF2_N domain-containing protein); EMPG_12654 (Uncharacterized protein) -> Mixed, incl. SNF2, N-terminal, and Regulation of transcription involved in G1/S transition of mitotic cell cycle
EMPG_10582 (HMG box domain-containing protein); EMPG_10073 (Uncharacterized protein); EMPG_10086 (Uncharacterized protein); EMPG_17751 (Uncharacterized protein); EMPG_17316 (Non-histone chromosomal protein 6); EMPG_16501 (Uncharacterized protein); EMPG_10215 (DNA repair and recombination protein RAD54B); EMPG_15834 (Uncharacterized protein); EMPG_17257 (Uncharacterized protein); EMPG_14852 (Fungal_trans domain-containing protein); EMPG_16872 (HMG box domain-containing protein); EMPG_14958 (Uncharacterized protein); EMPG_14665 (DUF1996 domain-containing protein); EMPG_14648 (Uncharacterized protein); EMPG_16332 (Uncharacterized protein); EMPG_09878 (Uncharacterized protein); EMPG_09816 (Zn(2)-C6 fungal-type domain-containing protein); EMPG_13436 (Uncharacterized protein); EMPG_13050 (Uncharacterized protein); EMPG_12440 (DNA repair protein rhp54); EMPG_09520 (YL1_C domain-containing protein); EMPG_12419 (Zn(2)-C6 fungal-type domain-containing protein); EMPG_12064 (Uncharacterized protein); EMPG_13196 (Xeroderma pigmentosum group C-complementing protein); EMPG_12897 (SNF2_N domain-containing protein) -> Mixed, incl. ATP-dependent chromatin remodeler activity, and High mobility group box domain
EMPG_10582 (HMG box domain-containing protein); EMPG_10086 (Uncharacterized protein); EMPG_17751 (Uncharacterized protein); EMPG_17316 (Non-histone chromosomal protein 6); EMPG_10215 (DNA repair and recombination protein RAD54B); EMPG_15834 (Uncharacterized protein); EMPG_17257 (Uncharacterized protein); EMPG_14852 (Fungal_trans domain-containing protein); EMPG_16872 (HMG box domain-containing protein); EMPG_14648 (Uncharacterized protein); EMPG_09878 (Uncharacterized protein); EMPG_09816 (Zn(2)-C6 fungal-type domain-containing protein); EMPG_13436 (Uncharacterized protein); EMPG_13050 (Uncharacterized protein); EMPG_12440 (DNA repair protein rhp54); EMPG_09520 (YL1_C domain-containing protein); EMPG_12419 (Zn(2)-C6 fungal-type domain-containing protein); EMPG_12064 (Uncharacterized protein); EMPG_13196 (Xeroderma pigmentosum group C-complementing protein); EMPG_12897 (SNF2_N domain-containing protein) -> Mixed, incl. ATP-dependent chromatin remodeler activity, and High mobility group box domain
EMPG_10582 (HMG box domain-containing protein); EMPG_10086 (Uncharacterized protein); EMPG_17316 (Non-histone chromosomal protein 6); EMPG_10215 (DNA repair and recombination protein RAD54B); EMPG_15834 (Uncharacterized protein); EMPG_14852 (Fungal_trans domain-containing protein); EMPG_14648 (Uncharacterized protein); EMPG_09878 (Uncharacterized protein); EMPG_09816 (Zn(2)-C6 fungal-type domain-containing protein); EMPG_13050 (Uncharacterized protein); EMPG_12440 (DNA repair protein rhp54); EMPG_09520 (YL1_C domain-containing protein); EMPG_12064 (Uncharacterized protein) -> Mixed, incl. DNA translocase activity, and Ino80 complex
EMPG_10582 (HMG box domain-containing protein); EMPG_15834 (Uncharacterized protein); EMPG_09878 (Uncharacterized protein); EMPG_13050 (Uncharacterized protein); EMPG_09520 (YL1_C domain-containing protein) -> Ino80 complex
EMPG_10086 (Uncharacterized protein); EMPG_10215 (DNA repair and recombination protein RAD54B); EMPG_09816 (Zn(2)-C6 fungal-type domain-containing protein); EMPG_12440 (DNA repair protein rhp54); EMPG_12064 (Uncharacterized protein) -> DNA translocase activity, and Helicase conserved C-terminal domain
EMPG_17751 (Uncharacterized protein); EMPG_17257 (Uncharacterized protein); EMPG_16872 (HMG box domain-containing protein); EMPG_13436 (Uncharacterized protein); EMPG_13196 (Xeroderma pigmentosum group C-complementing protein); EMPG_12897 (SNF2_N domain-containing protein) -> Mixed, incl. XPC complex, and SBF transcription complex
EMPG_11006 (Uncharacterized protein); EMPG_12457 (Uncharacterized protein); EMPG_12310 (Uncharacterized protein); EMPG_11332 (Transcription factor MBP1); EMPG_12654 (Uncharacterized protein) -> SBF transcription complex, and MBF transcription complex
EMPG_10063 (Actin-like protein arp6); EMPG_17815 (Adenosinetriphosphatase); EMPG_17687 (Histone acetyltransferase); EMPG_16279 (Protein AF-9); EMPG_16566 (Uncharacterized protein); EMPG_16084 (DNA methyltransferase 1-associated protein 1); EMPG_10295 (RuvB-like helicase); EMPG_16041 (Histone acetyltransferase); EMPG_17793 (Chromatin modification-like protein EAF6); EMPG_15387 (PHD-type domain-containing protein); EMPG_09881 (NuA3 HAT complex component NTO1); EMPG_14452 (HIT-type domain-containing protein); EMPG_14201 (Uncharacterized protein); EMPG_14134 (Uncharacterized protein); EMPG_09847 (HNHc domain-containing protein); EMPG_13578 (MRG-binding protein); EMPG_12852 (YL1_C domain-containing protein); EMPG_09489 (Enhancer of polycomb-like protein); EMPG_12299 (RuvB-like helicase); EMPG_11708 (HNHc domain-containing protein); EMPG_11475 (Uncharacterized protein); EMPG_13034 (BCNT-C domain-containing protein); EMPG_12871 (Histone acetyltransferase) -> Mixed, incl. Swr1 complex, and Histone acetyltransferase activity
EMPG_10063 (Actin-like protein arp6); EMPG_17815 (Adenosinetriphosphatase); EMPG_16279 (Protein AF-9); EMPG_16566 (Uncharacterized protein); EMPG_16084 (DNA methyltransferase 1-associated protein 1); EMPG_10295 (RuvB-like helicase); EMPG_16041 (Histone acetyltransferase); EMPG_17793 (Chromatin modification-like protein EAF6); EMPG_15387 (PHD-type domain-containing protein); EMPG_14452 (HIT-type domain-containing protein); EMPG_14201 (Uncharacterized protein); EMPG_14134 (Uncharacterized protein); EMPG_13578 (MRG-binding protein); EMPG_12852 (YL1_C domain-containing protein); EMPG_09489 (Enhancer of polycomb-like protein); EMPG_12299 (RuvB-like helicase); EMPG_13034 (BCNT-C domain-containing protein); EMPG_12871 (Histone acetyltransferase) -> Swr1 complex, and H4 histone acetyltransferase complex
EMPG_16084 (DNA methyltransferase 1-associated protein 1); EMPG_17793 (Chromatin modification-like protein EAF6); EMPG_15387 (PHD-type domain-containing protein); EMPG_13578 (MRG-binding protein); EMPG_09489 (Enhancer of polycomb-like protein); EMPG_12871 (Histone acetyltransferase) -> H4 histone acetyltransferase complex
